L-cysteine biosynthesis in Sphingobium wenxiniae LL03

Class: Amino-acid biosynthesis. Proteins placed by automatic annotation (unreviewed entries).

Sub-pathway: L-cysteine from L-serine
Step 2 of 2: cysteine synthase (EC 2.5.1.47). Genes: L485_23440 (T0G9J1)
  O-acetyl-L-serine + hydrogen sulfide = L-cysteine + acetate [RHEA:14829]
